Organism: Acinetobacter junii SH205
Category: Metabolite Pathway / Metabolic
Propagated by homology from SMP0001038

Description:
Fatty acid oxidation is also known as beta-oxidation. Fatty acids are an important energy source because they are anhydrous and can be reduced. Fatty acids are good sources of energy as they yield more energy than carbohydrates. The fatty acid oxidation pathway degrades fatty acids into acetyl-CoA under anaerobic and aerobic conditions. Enzymes of this pathway can process short and long chain fatty acids. The first step in the pathway is the conversion of acyl-CoA to enoyl-CoA. The pathway continues in a cycle, each turn removing two carbon atoms from the input acyl-CoA to produce acetyl-CoA. Each turn also produces NADH.

Reactions among these elements:
1. Hydrogen Ion + Octanoyl-CoA + an oxidized electron-transfer flavoprotein  => Reduced electron-transfer flavoprotein + (2E)-Octenoyl-CoA
2. (2E)-Octenoyl-CoA => Water + 3-Hydroxyoctanoyl-CoA; catalysed by enoyl-CoA hydratase
3. 3-Hydroxyoctanoyl-CoA + NAD => NADH + Hydrogen Ion + 3-Oxooctanoyl-CoA; catalysed by enoyl-CoA hydratase

Proteins:
Long-chain-fatty-acid--CoA ligase; acetyl-CoA C-acetyltransferase; Enoyl-CoA Hydratase

Genes in the diagram:
HMPREF0026_01597, HMPREF0026_02688, HMPREF0026_00663, pcaF, fadB, HMPREF0026_00121

Compounds and other labels in the diagram:
(2E)-Octenoyl-CoA; 3-Hydroxyoctanoyl-CoA; 3-Oxoadipyl-CoA; 3-Oxooctanoyl-CoA; Acetyl-CoA; Adenosine monophosphate; Adenosine triphosphate; an oxidized electron-transfer flavoprotein ; Caprylic acid; Coenzyme A; Fatty acid; Hexanoyl-CoA; Hydrogen Ion; NAD; NADH; Octanoyl-CoA; Protein; Reduced electron-transfer flavoprotein; Water

Pathway: Fatty Acid Oxidation (Octanoate) (SMP0370584)